One subsystem of AGORA2 Paeniclostridium sordellii SSCC37615, a genome-scale metabolic model of Paeniclostridium sordellii SSCC37615, version 2.01: 11 reactions and 9 genes.
Reactions are grouped by the subsystem they have in other AGORA2 strains.

1. adenylsuccinate lyase, EC 4.3.2.2
   N6-(1,2-Dicarboxyethyl)-AMP <=> AMP + Fumarate  (cytoplasm)
   Genes: Paeniclostridium_sordellii_SSCC37615__.RAST.CDS.392

2. adenylosuccinate lyase, EC 4.3.2.2
   (S)-2-[5-Amino-1-(5-phospho-D-ribosyl)imidazole-4-carboxamido]succinate <=> 5-Amino-1-(5-Phospho-D-ribosyl)imidazole-4-carboxamide + Fumarate  (cytoplasm)
   Genes: Paeniclostridium_sordellii_SSCC37615__.RAST.CDS.392

3. Phosphoribosylaminoimidazolecarboxamide Formyltransferase, EC 2.1.2.3
   10-Formyltetrahydrofolate + 5-Amino-1-(5-Phospho-D-ribosyl)imidazole-4-carboxamide <=> 5-Formamido-1-(5-phospho-D-ribosyl)imidazole-4-carboxamide + 5,6,7,8-Tetrahydrofolate  (cytoplasm)
   Genes: Paeniclostridium_sordellii_SSCC37615__.RAST.CDS.3067 and Paeniclostridium_sordellii_SSCC37615__.RAST.CDS.3067

4. IMP Cyclohydrolase, EC 2.1.2.3, 3.5.4.10
   H2O + IMP <=> 5-Formamido-1-(5-phospho-D-ribosyl)imidazole-4-carboxamide  (cytoplasm)
   Genes: Paeniclostridium_sordellii_SSCC37615__.RAST.CDS.3067 and Paeniclostridium_sordellii_SSCC37615__.RAST.CDS.3067

5. Glutamine Phosphoribosyldiphosphate Amidotransferase, EC 2.4.2.14
   L-glutamine + H2O + 5-Phospho-alpha-D-ribose 1-diphosphate => L-glutamate + Diphosphate + 5-Phospho-beta-D-ribosylamine  (cytoplasm)
   Genes: Paeniclostridium_sordellii_SSCC37615__.RAST.CDS.3064

6. phosphoribosylglycinamide synthetase, EC 6.3.4.13
   ATP + Glycine + 5-Phospho-beta-D-ribosylamine => ADP + N1-(5-Phospho-D-ribosyl)glycinamide + H+ + phosphate  (cytoplasm)
   Genes: Paeniclostridium_sordellii_SSCC37615__.RAST.CDS.3068

7. phosphoribosylglycinamide formyltransferase, irreversible, EC 2.1.2.2
   10-Formyltetrahydrofolate + N1-(5-Phospho-D-ribosyl)glycinamide => N2-Formyl-N1-(5-phospho-D-ribosyl)glycinamide + H+ + 5,6,7,8-Tetrahydrofolate  (cytoplasm)
   Genes: Paeniclostridium_sordellii_SSCC37615__.RAST.CDS.3066

8. Phosphoribosylformylglycinamidine Synthase, EC 6.3.5.3
   ATP + N2-Formyl-N1-(5-phospho-D-ribosyl)glycinamide + L-glutamine + H2O => ADP + 2-(Formamido)-N1-(5-phospho-D-ribosyl)acetamidine + L-glutamate + H+ + phosphate  (cytoplasm)
   Genes: unknown gene and Paeniclostridium_sordellii_SSCC37615__.RAST.CDS.3069 and Paeniclostridium_sordellii_SSCC37615__.RAST.CDS.3069

9. phosphoribosylaminoimidazole synthase, EC 6.3.3.1
   ATP + 2-(Formamido)-N1-(5-phospho-D-ribosyl)acetamidine => ADP + 5-amino-1-(5-phospho-D-ribosyl)imidazole + 2 H+ + phosphate  (cytoplasm)
   Genes: Paeniclostridium_sordellii_SSCC37615__.RAST.CDS.3065

10. Phosphoribosylaminoimidazole carboxylase, EC 4.1.1.21
   5-amino-1-(5-phospho-D-ribosyl)imidazole + ATP + Bicarbonate => 5-amino-1-(5-phospho-D-ribosyl)imidazole-4-carboxylate + ADP + H+ + phosphate  (cytoplasm)
   Genes: Paeniclostridium_sordellii_SSCC37615__.RAST.CDS.3062 and unknown gene

11. phosphoribosylaminoimidazolesuccinocarboxamide synthase, EC 6.3.2.6
   5-amino-1-(5-phospho-D-ribosyl)imidazole-4-carboxylate + L-aspartate + ATP => (S)-2-[5-Amino-1-(5-phospho-D-ribosyl)imidazole-4-carboxamido]succinate + ADP + H+ + phosphate  (cytoplasm)
   Genes: Paeniclostridium_sordellii_SSCC37615__.RAST.CDS.3063

Genes: Paeniclostridium_sordellii_SSCC37615__.RAST.CDS.392, Paeniclostridium_sordellii_SSCC37615__.RAST.CDS.3067, Paeniclostridium_sordellii_SSCC37615__.RAST.CDS.3062, Paeniclostridium_sordellii_SSCC37615__.RAST.CDS.3066, Paeniclostridium_sordellii_SSCC37615__.RAST.CDS.3064, Paeniclostridium_sordellii_SSCC37615__.RAST.CDS.3068, Paeniclostridium_sordellii_SSCC37615__.RAST.CDS.3065, Paeniclostridium_sordellii_SSCC37615__.RAST.CDS.3063, Paeniclostridium_sordellii_SSCC37615__.RAST.CDS.3069

Subsystem: Purine synthesis